Organism: Fischerella muscicola CCMEE 5323. Proteins placed by automatic annotation (unreviewed entries).

Member: glutathione gamma-glutamate hydrolase (EC 3.4.19.13); gamma-glutamyltransferase (EC 2.3.2.2). Genes: ggt (CEN44_27100, A0A2N6JVA8)
  glutathione + H2O = L-cysteinylglycine + L-glutamate [RHEA:28807]
  an S-substituted glutathione + H2O = an S-substituted L-cysteinylglycine + L-glutamate [RHEA:59468]
  an N-terminal (5-L-glutamyl)-[peptide] + an alpha-amino acid = 5-L-glutamyl amino acid + an N-terminal L-alpha-aminoacyl-[peptide] [RHEA:23904]

Pathway: glutathione metabolism (sulfur metabolism) in Fischerella muscicola CCMEE 5323.
